EMBL GEMs Thermotalea metallivorans B2 1: Tyrosine metabolism
Organism: Thermotalea metallivorans B2 1
5 reactions and 1 gene.
The model file names no subsystems; reactions are grouped by the subsystem or pathway that their identifiers have in BiGG, VMH, KEGG or MetaCyc, so a group may be only a fragment of its pathway.

- 3-(4-Hydroxyphenyl)pyruvate + O2 → CO2 + Homogentisate in the cytosol. 4 Hydroxyphenylpyruvateoxygen oxidoreductase (EC 1.13.11.27), no gene assigned.
- O2 + Homogentisate → H+ + 4 Maleylacetoacetate in the cytosol. Homogentisateoxygen 1 2 oxidoreductase  decyclizing (EC 1.13.11.5), no gene assigned.
- 4 Maleylacetoacetate → 4 Fumarylacetoacetate in the cytosol. Maleylacetoacetate isomerase (EC 5.2.1.2), no gene assigned.
- H2O + 4 Fumarylacetoacetate → Acetoacetate + Fumarate + H+ in the cytosol. Fumarylacetoacetase (EC 3.7.1.2), no gene assigned.
- 2-Hydroxyhepta-2-4-dienedioate ⇌ 2-Oxohept-3-ene-1,7-dioate in the cytosol. 2-hydroxyhepta-2,4-diene-1,7-dioate isomerase, encoded by WP_068554150.1.